Pathway: Toluene degradation - Streptomyces cinereoruber
KEGG pathway scin00623
Organism: Streptomyces cinereoruber (Prokaryotes > Bacteria > Actinomycetota > Streptomyces)
Projected from a reference pathway through KEGG orthologs, so not all of it need apply to this organism.
Class: Metabolism > Xenobiotics biodegradation and metabolism

## Reactions
3-Chloro-2-methyldienelactone => 3-Chloro-2-methylmaleylacetate. 3-Chloro-2-methyldienelactone + H2O <=> 3-Chloro-2-methylmaleylacetate (R09220, EC 3.1.1.45). Catalysed by carboxymethylenebutenolidase: CP977_29765.
2-Chloro-5-methyl-cis-dienelactone => 2-Chloro-5-methylmaleylacetate. 2-Chloro-5-methyl-cis-dienelactone + H2O <=> 2-Chloro-5-methylmaleylacetate (R09222, EC 3.1.1.45). Catalysed by carboxymethylenebutenolidase: CP977_29765.
